Transport, Inner Membrane in Staphylococcus massiliensis CCUG 55927
Subsystem of EMBL GEMs Staphylococcus massiliensis CCUG 55927, a genome-scale metabolic model of Staphylococcus massiliensis CCUG 55927. It holds 71 reactions and 21 genes.
The model file names no subsystems; reactions are grouped by the subsystem or pathway that their identifiers have in BiGG, VMH, KEGG or MetaCyc, so a group may be only a fragment of its pathway.

1. 1,2 diacylglycerol transport via flipping (periplasm to cytoplasm, n-C12:0)
   1,2-Diacyl-sn-glycerol (didodecanoyl, n-C12:0) [periplasm] → 1,2-Diacyl-sn-glycerol (didodecanoyl, n-C12:0) [cytosol]

2. 1,2 diacylglycerol transport via flipping (periplasm to cytoplasm, n-C14:0)
   1,2-Diacyl-sn-glycerol (ditetradecanoyl, n-C14:0) [periplasm] → 1,2-Diacyl-sn-glycerol (ditetradecanoyl, n-C14:0) [cytosol]

3. 1,2 diacylglycerol transport via flipping (periplasm to cytoplasm, n-C14:1)
   1,2-Diacyl-sn-glycerol (ditetradec-7-enoyl, n-C14:1) [periplasm] → 1,2-Diacyl-sn-glycerol (ditetradec-7-enoyl, n-C14:1) [cytosol]

4. 1,2 diacylglycerol transport via flipping (periplasm to cytoplasm, n-C18:0)
   1,2-Diacyl-sn-glycerol (dioctadecanoyl, n-C18:0) [periplasm] → 1,2-Diacyl-sn-glycerol (dioctadecanoyl, n-C18:0) [cytosol]

5. 2-Acyl-sn-glycero-3-phosphoethanolamine (n-C12:0) transporter via facilitated diffusion (periplasm)
   2-Acyl-sn-glycero-3-phosphoethanolamine (n-C12:0) [periplasm] → 2-Acyl-sn-glycero-3-phosphoethanolamine (n-C12:0) [cytosol]

6. 2-Acyl-sn-glycero-3-phosphoethanolamine (n-C14:0) transporter via facilitated diffusion (periplasm)
   2-Acyl-sn-glycero-3-phosphoethanolamine (n-C14:0) [periplasm] → 2-Acyl-sn-glycero-3-phosphoethanolamine (n-C14:0) [cytosol]

7. 2-Acyl-sn-glycero-3-phosphoethanolamine (n-C14:1) transporter via facilitated diffusion (periplasm)
   2-Acyl-sn-glycero-3-phosphoethanolamine (n-C14:1) [periplasm] → 2-Acyl-sn-glycero-3-phosphoethanolamine (n-C14:1) [cytosol]

8. 2-Acyl-sn-glycero-3-phosphoethanolamine (n-C16:0) transporter via facilitated diffusion (periplasm)
   2-Acyl-sn-glycero-3-phosphoethanolamine (n-C16:0) [periplasm] → 2-Acyl-sn-glycero-3-phosphoethanolamine (n-C16:0) [cytosol]

9. 2-Acyl-sn-glycero-3-phosphoethanolamine (n-C16:1) transporter via facilitated diffusion (periplasm)
   2-Acyl-sn-glycero-3-phosphoethanolamine (n-C16:1) [periplasm] → 2-Acyl-sn-glycero-3-phosphoethanolamine (n-C16:1) [cytosol]

10. 2-Acyl-sn-glycero-3-phosphoethanolamine (n-C18:0) transporter via facilitated diffusion (periplasm)
   2-Acyl-sn-glycero-3-phosphoethanolamine (n-C18:0) [periplasm] → 2-Acyl-sn-glycero-3-phosphoethanolamine (n-C18:0) [cytosol]

11. 2-Acyl-sn-glycero-3-phosphoethanolamine (n-C18:1) transporter via facilitated diffusion (periplasm)
   2-Acyl-sn-glycero-3-phosphoethanolamine (n-C18:1) [periplasm] → 2-Acyl-sn-glycero-3-phosphoethanolamine (n-C18:1) [cytosol]

12. 2-Acyl-sn-glycero-3-phosphoglycerol (n-C14:1) transporter via facilitated diffusion (periplasm)
   2-Acyl-sn-glycero-3-phosphoglycerol (n-C14:1) [periplasm] → 2-Acyl-sn-glycero-3-phosphoglycerol (n-C14:1) [cytosol]

13. 2-Acyl-sn-glycero-3-phosphoglycerol (n-C16:0) transporter via facilitated diffusion (periplasm)
   2-Acyl-sn-glycero-3-phosphoglycerol (n-C16:0) [periplasm] → 2-Acyl-sn-glycero-3-phosphoglycerol (n-C16:0) [cytosol]

14. 4 hydroxyphenylacetate transport in via proton symport periplasm
   H+ [periplasm] + 4-Hydroxyphenylacetate [periplasm] → H+ [cytosol] + 4-Hydroxyphenylacetate [cytosol]
   Genes: WP_009385023.1

15. N-acetylmuramate transport via PEP:Pyr PTS (periplasm)
   Phosphoenolpyruvate [cytosol] + N-Acetylmuramate [periplasm] → N-acetylmuramate 6-phosphate [cytosol] + Pyruvate [cytosol]

16. D-alanyl-D-alanine (DalaDala) transport via ABC system (periplasm)
   ATP [cytosol] + H2O [cytosol] + D-Alanyl-D-alanine [periplasm] → ADP [cytosol] + D-Alanyl-D-alanine [cytosol] + H+ [cytosol] + Phosphate [cytosol]

17. L-alanine transport in via proton symport (periplasm)
   L-Alanine [periplasm] + H+ [periplasm] → L-Alanine [cytosol] + H+ [cytosol]
   Genes: WP_017176768.1

18. Allantoin transport in via proton symport (periplasm)
   Allantoin [periplasm] + H+ [periplasm] ⇌ Allantoin [cytosol] + H+ [cytosol]
   Genes: WP_009384110.1

19. L-asparate transport via proton symport (3 H) (periplasm)
   L-Aspartate [periplasm] + 3 H+ [periplasm] → L-Aspartate [cytosol] + 3 H+ [cytosol]
   Genes: WP_009383229.1

20. Beta-alanine transport in via proton symport (periplasm)
   Beta-Alanine [periplasm] + H+ [periplasm] → Beta-Alanine [cytosol] + H+ [cytosol]
   Genes: WP_017176768.1

21. Cobalt transport out via proton antiporter (periplasm)
   Co2+ [cytosol] + H+ [periplasm] + Potassium [periplasm] → H+ [cytosol] + Potassium [cytosol] + Co2+ [periplasm]

22. L-carnitine outward transport (H+ antiport)
   L-Carnitine [periplasm] + H+ [periplasm] ⇌ L-Carnitine [cytosol] + H+ [cytosol]

23. D-alanine transport in via proton symport (periplasm)
   D-Alanine [periplasm] + H+ [periplasm] → D-Alanine [cytosol] + H+ [cytosol]
   Genes: WP_017176768.1

24. D-serine transport in via proton symport (periplasm)
   H+ [periplasm] + D-Serine [periplasm] → H+ [cytosol] + D-Serine [cytosol]
   Genes: WP_017176768.1

25. Fructose-6-phosphate transport via phosphate antiport (periplasm)
   2 Phosphate [cytosol] + D-Fructose 6-phosphate [periplasm] → D-Fructose 6-phosphate [cytosol] + 2 Phosphate [periplasm]
   Genes: WP_009384011.1

26. Fumarate transport via proton symport (3 H) (periplasm)
   Fumarate [periplasm] + 3 H+ [periplasm] → Fumarate [cytosol] + 3 H+ [cytosol]
   Genes: WP_009383229.1

27. Succinate:fumarate antiporter (periplasm)
   Succinate [cytosol] + Fumarate [periplasm] ⇌ Fumarate [cytosol] + Succinate [periplasm]
   Genes: WP_009383229.1

28. Succintate transport via proton symport (3 H) (periplasm)
   3 H+ [periplasm] + Succinate [periplasm] → 3 H+ [cytosol] + Succinate [cytosol]
   Genes: WP_009383229.1

29. Sn-glycerol-3-phosphoglycerol transport via ABC system (periplasm)
   ATP [cytosol] + H2O [cytosol] + Glycerophosphoglycerol [periplasm] → ADP [cytosol] + Glycerophosphoglycerol [cytosol] + H+ [cytosol] + Phosphate [cytosol]

30. Sn-glycerol-3-phosphoethanolamine transport via ABC system (periplasm)
   ATP [cytosol] + H2O [cytosol] + Sn-Glycero-3-phospho-1-inositol [periplasm] → ADP [cytosol] + Sn-Glycero-3-phospho-1-inositol [cytosol] + H+ [cytosol] + Phosphate [cytosol]

31. Glucose-6-phosphate transport via phosphate antiport (periplasm)
   2 Phosphate [cytosol] + D-Glucose 6-phosphate [periplasm] → D-Glucose 6-phosphate [cytosol] + 2 Phosphate [periplasm]
   Genes: WP_009384011.1

32. D-galactose transport in via proton symport (periplasm)
   D-Galactose [periplasm] + H+ [periplasm] → D-Galactose [cytosol] + H+ [cytosol]
   Genes: WP_017176749.1

33. D-Glucosamine 6-phosphate transport via phosphate antiport (periplasm)
   2 Phosphate [cytosol] + D-Glucosamine 6-phosphate [periplasm] → D-Glucosamine 6-phosphate [cytosol] + 2 Phosphate [periplasm]
   Genes: WP_009384011.1

34. D-glucose transport in via proton symport (periplasm)
   D-Glucose [periplasm] + H+ [periplasm] → D-Glucose [cytosol] + H+ [cytosol]
   Genes: WP_017176749.1

35. Glycolate transport via proton symport, reversible (periplasm)
   Glycolate [periplasm] + H+ [periplasm] ⇌ Glycolate [cytosol] + H+ [cytosol]
   Genes: WP_017176677.1 or WP_081502239.1

36. Glycine transport in via proton symport (periplasm)
   Glycine [periplasm] + H+ [periplasm] → Glycine [cytosol] + H+ [cytosol]
   Genes: WP_017176768.1

37. H2O transport via diffusion (periplasm)
   H2O [periplasm] ⇌ H2O [cytosol]
   Genes: none (spontaneous)

38. L-alanyl-L-glutamate transport in via proton symport (periplasm)
   L-alanine-L-glutamate [periplasm] + H+ [periplasm] → L-alanine-L-glutamate [cytosol] + H+ [cytosol]
   Genes: WP_009383105.1 or WP_017176640.1

39. Lactose transport via proton aniport (periplasm)
   Lactose [cytosol] + H+ [periplasm] → H+ [cytosol] + Lactose [periplasm]
   Genes: WP_009383172.1 or WP_009384850.1 or WP_009385210.1

40. Malate transport via proton symport (3 H) (periplasm)
   3 H+ [periplasm] + L-Malate [periplasm] → 3 H+ [cytosol] + L-Malate [cytosol]
   Genes: WP_009383229.1

41. Mannose-6-phosphate transport via phosphate antiport (periplasm)
   2 Phosphate [cytosol] + D-Mannose 6-phosphate [periplasm] → D-Mannose 6-phosphate [cytosol] + 2 Phosphate [periplasm]
   Genes: WP_009384011.1

42. Melibiose transport in via antiport (periplasm)
   Melibiose [cytosol] + H+ [periplasm] → H+ [cytosol] + Melibiose [periplasm]
   Genes: WP_009384850.1 or WP_009385210.1

43. Phosphatidate transport via ABC system (n-C12:0, periplasm)
   ATP [cytosol] + H2O [cytosol] + 1,2-didodecanoyl-sn-glycerol 3-phosphate [cytosol] → ADP [cytosol] + H+ [cytosol] + Phosphate [cytosol] + 1,2-didodecanoyl-sn-glycerol 3-phosphate [periplasm]
   Genes: WP_009383202.1 or WP_009385404.1

44. Phosphatidate transport via ABC system (n-C14:0, periplasm)
   ATP [cytosol] + H2O [cytosol] + 1,2-ditetradecanoyl-sn-glycerol 3-phosphate [cytosol] → ADP [cytosol] + H+ [cytosol] + Phosphate [cytosol] + 1,2-ditetradecanoyl-sn-glycerol 3-phosphate [periplasm]
   Genes: WP_009383202.1 or WP_009385404.1

45. Phosphatidate transport via ABC system (n-C14:1, periplasm)
   ATP [cytosol] + H2O [cytosol] + 1,2-ditetradec-7-enoyl-sn-glycerol 3-phosphate [cytosol] → ADP [cytosol] + H+ [cytosol] + Phosphate [cytosol] + 1,2-ditetradec-7-enoyl-sn-glycerol 3-phosphate [periplasm]
   Genes: WP_009383202.1 or WP_009385404.1

46. Phosphatidate transport via ABC system (n-C18:0, periplasm)
   ATP [cytosol] + H2O [cytosol] + 1,2-dioctadecanoyl-sn-glycerol 3-phosphate [cytosol] → ADP [cytosol] + H+ [cytosol] + Phosphate [cytosol] + 1,2-dioctadecanoyl-sn-glycerol 3-phosphate [periplasm]
   Genes: WP_009383202.1 or WP_009385404.1

47. Phosphatidylethanolamine transport via ABC system (n-C12:0, periplasm)
   ATP [cytosol] + H2O [cytosol] + Phosphatidylethanolamine (didodecanoyl, n-C12:0) [cytosol] → ADP [cytosol] + H+ [cytosol] + Phosphate [cytosol] + Phosphatidylethanolamine (didodecanoyl, n-C12:0) [periplasm]
   Genes: WP_009383202.1 or WP_009385404.1 or WP_017176687.1

48. Phosphatidylethanolamine transport via ABC system (n-C14:0, periplasm)
   ATP [cytosol] + H2O [cytosol] + Phosphatidylethanolamine (ditetradecanoyl, n-C14:0) [cytosol] → ADP [cytosol] + H+ [cytosol] + Phosphate [cytosol] + Phosphatidylethanolamine (ditetradecanoyl, n-C14:0) [periplasm]
   Genes: WP_009383202.1 or WP_009385404.1

49. Phosphatidylethanolamine transport via ABC system (n-C14:1, periplasm)
   ATP [cytosol] + H2O [cytosol] + Phosphatidylethanolamine (ditetradec-7-enoyl, n-C14:1) [cytosol] → ADP [cytosol] + H+ [cytosol] + Phosphate [cytosol] + Phosphatidylethanolamine (ditetradec-7-enoyl, n-C14:1) [periplasm]
   Genes: WP_009383202.1 or WP_009385404.1

50. Phosphatidylethanolamine transport via ABC system (n-C16:0, periplasm)
   ATP [cytosol] + H2O [cytosol] + Phosphatidylethanolamine (dihexadecanoyl, n-C16:0) [cytosol] → ADP [cytosol] + H+ [cytosol] + Phosphate [cytosol] + Phosphatidylethanolamine (dihexadecanoyl, n-C16:0) [periplasm]
   Genes: WP_009383202.1 or WP_009385404.1 or WP_017176687.1

51. Phosphatidylethanolamine transport via ABC system (n-C16:1, periplasm)
   ATP [cytosol] + H2O [cytosol] + Phosphatidylethanolamine (dihexadec-9enoyl, n-C16:1) [cytosol] → ADP [cytosol] + H+ [cytosol] + Phosphate [cytosol] + Phosphatidylethanolamine (dihexadec-9enoyl, n-C16:1) [periplasm]
   Genes: WP_009383202.1 or WP_009385404.1 or WP_017176687.1

52. Phosphatidylethanolamine transport via ABC system (n-C18:0, periplasm)
   ATP [cytosol] + H2O [cytosol] + Phosphatidylethanolamine (dioctadecanoyl, n-C18:0) [cytosol] → ADP [cytosol] + H+ [cytosol] + Phosphate [cytosol] + Phosphatidylethanolamine (dioctadecanoyl, n-C18:0) [periplasm]
   Genes: WP_009383202.1 or WP_009385404.1 or WP_017176687.1

53. Phosphatidylethanolamine transport via ABC system (n-C18:1, periplasm)
   ATP [cytosol] + H2O [cytosol] + Phosphatidylethanolamine (dioctadec-11-enoyl, n-C18:1) [cytosol] → ADP [cytosol] + H+ [cytosol] + Phosphate [cytosol] + Phosphatidylethanolamine (dioctadec-11-enoyl, n-C18:1) [periplasm]
   Genes: WP_009383202.1 or WP_009385404.1 or WP_017176687.1

54. Phosphatidylglycerol transport via ABC system (n-C14:1, periplasm)
   ATP [cytosol] + H2O [cytosol] + Phosphatidylglycerol (ditetradec-7-enoyl, n-C14:1) [cytosol] → ADP [cytosol] + H+ [cytosol] + Phosphate [cytosol] + Phosphatidylglycerol (ditetradec-7-enoyl, n-C14:1) [periplasm]
   Genes: WP_009383202.1 or WP_009385404.1

55. Phosphatidylglycerol transport via ABC system (n-C16:0, periplasm)
   ATP [cytosol] + H2O [cytosol] + Phosphatidylglycerol (dihexadecanoyl, n-C16:0) [cytosol] → ADP [cytosol] + H+ [cytosol] + Phosphate [cytosol] + Phosphatidylglycerol (dihexadecanoyl, n-C16:0) [periplasm]
   Genes: WP_009383202.1 or WP_009385404.1

56. Phosphate transport in via three Na+ symporter (periplasm)
   3 Sodium [periplasm] + Phosphate [periplasm] → 3 Sodium [cytosol] + Phosphate [cytosol]

57. L-proline reversible transport via proton symport (periplasm)
   H+ [periplasm] + L-Proline [periplasm] ⇌ H+ [cytosol] + L-Proline [cytosol]

58. Na+/Proline-L symporter (periplasm)
   Sodium [periplasm] + L-Proline [periplasm] → Sodium [cytosol] + L-Proline [cytosol]
   Genes: WP_009382411.1

59. Putrescine transport via ABC system (periplasm), EC 3.6.3.31
   ATP [cytosol] + H2O [cytosol] + Putrescine [periplasm] → ADP [cytosol] + H+ [cytosol] + Phosphate [cytosol] + Putrescine [cytosol]
   Genes: WP_009382373.1

60. L-serine reversible transport via proton symport (periplasm)
   H+ [periplasm] + L-Serine [periplasm] ⇌ H+ [cytosol] + L-Serine [cytosol]

61. L-serine via sodium symport (periplasm)
   Sodium [periplasm] + L-Serine [periplasm] → Sodium [cytosol] + L-Serine [cytosol]
   Genes: WP_009382188.1

62. D Tartrate facilitated transport periplasm
   D-tartrate [periplasm] ⇌ D-tartrate [cytosol]

63. D-tartrate transport via proton symport (3 H) (periplasm)
   3 H+ [periplasm] + D-tartrate [periplasm] → 3 H+ [cytosol] + D-tartrate [cytosol]
   Genes: WP_009383229.1

64. L-threonine reversible transport via proton symport (periplasm)
   H+ [periplasm] + L-Threonine [periplasm] ⇌ H+ [cytosol] + L-Threonine [cytosol]

65. L-threonine  via sodium symport (periplasm)
   Sodium [periplasm] + L-Threonine [periplasm] → Sodium [cytosol] + L-Threonine [cytosol]
   Genes: WP_009382188.1

66. L-arabinose transport via ABC system (periplasm), EC 3.6.3.17
   ATP [cytosol] + H2O [cytosol] + L-Arabinose [periplasm] → ADP [cytosol] + L-Arabinose [cytosol] + H+ [cytosol] + Phosphate [cytosol]

67. L-arabinose transport via proton antiport (periplasm)
   L-Arabinose [cytosol] + H+ [periplasm] → H+ [cytosol] + L-Arabinose [periplasm]
   Genes: WP_009384850.1 or WP_009385210.1

68. D-arabinose transport via ABC system (periplasm)
   ATP [cytosol] + H2O [cytosol] + D Arabinose [periplasm] → ADP [cytosol] + H+ [cytosol] + Phosphate [cytosol] + D Arabinose [cytosol]

69. D-arabinose transport via proton antiport (periplasm)
   H+ [periplasm] + D Arabinose [cytosol] → H+ [cytosol] + D Arabinose [periplasm]
   Genes: WP_009381960.1 or WP_009384850.1

70. Glutathione export via ABC system (cytoplasm to periplasm)
   ATP [cytosol] + Reduced glutathione [cytosol] + H2O [cytosol] → ADP [cytosol] + H+ [cytosol] + Phosphate [cytosol] + Reduced glutathione [periplasm]
   Genes: WP_017176686.1

71. Reduced glutathione via ABC system (periplasm)
   ATP [cytosol] + H2O [cytosol] + Reduced glutathione [periplasm] → ADP [cytosol] + Reduced glutathione [cytosol] + H+ [cytosol] + Phosphate [cytosol]

Genes: WP_009385023.1, WP_017176768.1, WP_009384110.1, WP_009384850.1, WP_009385210.1, WP_009383229.1, WP_009381960.1, WP_009384011.1, WP_017176749.1, WP_017176677.1, WP_081502239.1, WP_017176686.1, WP_009383105.1, WP_017176640.1, WP_009383172.1, WP_009383202.1, WP_009385404.1, WP_017176687.1, WP_009382411.1, WP_009382373.1, WP_009382188.1